Urea degradation in Hydrogenophilus thermoluteolus

Class: Nitrogen metabolism. Proteins placed by automatic annotation (unreviewed entries).

Sub-pathway: CO(2) and NH(3) from urea (urease route)
Step 1 of 1: urease (EC 3.5.1.5). Genes: ureB (HPTL_P049, A0A2Z6E0T8), ureC (HPTL_P048, A0A2Z6E0V5), ureA (HPTL_P050, A0A2Z6E1H1)
  urea + 2 H2O + H(+) = hydrogencarbonate + 2 NH4(+) [RHEA:20557]
